Chondroitin sulfate biosynthesis in Heterostelium album PN500

Class: Glycan metabolism. Proteins placed by automatic annotation (unreviewed entries).

Member: protein xylosyltransferase (EC 2.4.2.26). Genes: gnt10 (PPL_01217, D3AYF7), gnt11 (PPL_03117, D3B3Z6), gnt9 (PPL_06226, D3BCK1)
  L-seryl-[protein] + UDP-alpha-D-xylose = 3-O-(beta-D-xylosyl)-L-seryl-[protein] + UDP + H(+) [RHEA:50192]
